Receptor: zmp:0000000608
Organism: Danio rerio

Ligands in cell-cell communication lists:
H2-Ea-ps: listed by CellChatDB; MHC-II signalling; cell-cell contact; KEGG: mmu04514
il16: listed by CellChatDB; IL16 signalling; secreted signaling; KEGG: mmu04060